Glutathione biosynthesis in Sphingomonas populi

Class: Sulfur metabolism. Proteins placed by automatic annotation (unreviewed entries).

Sub-pathway: glutathione from L-cysteine and L-glutamate
Step 2 of 2: glutathione synthase (EC 6.3.2.3). Genes: gshB (EWE75_10720, A0A4V2DDB6)
  gamma-L-glutamyl-L-cysteine + glycine + ATP = glutathione + ADP + phosphate + H(+) [RHEA:13557]
